Organism: Sipha flava. Proteins placed by automatic annotation (unreviewed entries).

Member: carnitine O-palmitoyltransferase (EC 2.3.1.21). Genes: LOC112691546 (A0A8B8GEF7)
  (R)-carnitine + hexadecanoyl-CoA = O-hexadecanoyl-(R)-carnitine + CoA [RHEA:12661]
Member: enoyl-CoA hydratase (EC 4.2.1.17); 3-hydroxyacyl-CoA dehydrogenase (EC 1.1.1.35); long-chain-3-hydroxyacyl-CoA dehydrogenase (EC 1.1.1.211). Genes: LOC112691751 (A0A8B8GH81)
  a (3S)-3-hydroxyacyl-CoA = a (2E)-enoyl-CoA + H2O [RHEA:16105]
  a (3S)-3-hydroxyacyl-CoA + NAD(+) = a 3-oxoacyl-CoA + NADH + H(+) [RHEA:22432]
  a 4-saturated-(3S)-3-hydroxyacyl-CoA = a (3E)-enoyl-CoA + H2O [RHEA:20724]
  (3S)-hydroxyhexadecanoyl-CoA + NAD(+) = 3-oxohexadecanoyl-CoA + NADH + H(+) [RHEA:31159]
  (3S)-hydroxydecanoyl-CoA + NAD(+) = 3-oxodecanoyl-CoA + NADH + H(+) [RHEA:31187]
  (3S)-hydroxyoctanoyl-CoA + NAD(+) = 3-oxooctanoyl-CoA + NADH + H(+) [RHEA:31195]
  (3S)-hydroxyhexadecanoyl-CoA = (2E)-hexadecenoyl-CoA + H2O [RHEA:31163]
  (3S)-3-hydroxydodecanoyl-CoA = (2E)-dodecenoyl-CoA + H2O [RHEA:31075]
  (3S)-3-hydroxydodecanoyl-CoA + NAD(+) = 3-oxododecanoyl-CoA + NADH + H(+) [RHEA:31179]
  (3S)-hydroxytetradecanoyl-CoA + NAD(+) = 3-oxotetradecanoyl-CoA + NADH + H(+) [RHEA:31167]
  (3S)-hydroxyoctanoyl-CoA = (2E)-octenoyl-CoA + H2O [RHEA:31199]
  1'-[1,2-di-(9Z,12Z-octadecadienoyl)-sn-glycero-3-phospho]-3'-[1-(9Z,12Z-octadecadienoyl)-sn-glycero-3-phospho]-glycerol + (9Z,12Z)-octadecadienoyl-CoA = 1',3'-bis-[1,2-di-(9Z,12Z-octadecadienoyl)-sn-glycero-3-phospho]-glycerol + CoA [RHEA:43672]
  a long-chain (3S)-3-hydroxy fatty acyl-CoA + NAD(+) = a long-chain 3-oxo-fatty acyl-CoA + NADH + H(+) [RHEA:52656]
  1'-[1,2-di-(9Z,12Z-octadecadienoyl)-sn-glycero-3-phospho]-3'-[1-(9Z,12Z-octadecadienoyl)-sn-glycero-3-phospho]-glycerol + (9Z)-octadecenoyl-CoA = 1'-[1,2-di-(9Z,12Z-octadecadienoyl)-sn-glycero-3-phospho]-3'-[1-(9Z,12Z-octadecadienoyl)-2-(9Z-octadecenoyl)-sn-glycero-3-phospho]-glycerol + CoA [RHEA:43676]
  1'-[1,2-di-(9Z,12Z-octadecadienoyl)-sn-glycero-3-phospho]-3'-[1-(9Z,12Z-octadecadienoyl)-sn-glycero-3-phospho]-glycerol + hexadecanoyl-CoA = 1'-[1,2-di-(9Z,12Z-octadecadienoyl)-sn-glycero-3-phospho]-3'-[1-(9Z,12Z-octadecadienoyl)-2-hexadecanoyl-sn-glycero-3-phospho]-glycerol + CoA [RHEA:43680]
Member. Genes: LOC112691674 (A0A2S2QNG3)
  4,8-dimethylnonanoyl-CoA + (R)-carnitine = O-4,8-dimethylnonanoyl-(R)-carnitine + CoA [RHEA:44860]
Member. Genes: LOC112692219 (A0A2S2QCY7)
  (3E,5Z,8Z,11Z,14Z)-eicosapentaenoyl-CoA = (2E,4E,8Z,11Z,14Z)-eicosapentaenoyl-CoA [RHEA:45224]
  (3E,5Z)-octadienoyl-CoA = (2E,4E)-octadienoyl-CoA [RHEA:45244]
Other members. Genes: LOC112693363 (A0A8B8GLP5)

Pathway: fatty acid beta-oxidation (lipid metabolism) in Sipha flava.
